Fatty acid beta-oxidation in Aurantimonas manganoxydans SI85-9A1

Class: Lipid metabolism. Proteins placed by automatic annotation (unreviewed entries).

Member: long-chain-acyl-CoA dehydrogenase (EC 1.3.8.8); medium-chain acyl-CoA dehydrogenase (EC 1.3.8.7). Genes: SI859A1_02823 (Q1YGK3)
  a long-chain 2,3-saturated fatty acyl-CoA + oxidized [electron-transfer flavoprotein] + H(+) = a long-chain (2E)-enoyl-CoA + reduced [electron-transfer flavoprotein] [RHEA:17721]
  a medium-chain 2,3-saturated fatty acyl-CoA + oxidized [electron-transfer flavoprotein] + H(+) = a medium-chain (2E)-enoyl-CoA + reduced [electron-transfer flavoprotein] [RHEA:14477]
Member: 3-hydroxyacyl-CoA dehydrogenase (EC 1.1.1.35). Genes: SI859A1_03077 (Q1YFV1), SI859A1_02821 (Q1YGK5), SI859A1_00610 (Q1YKN3)
  a (3S)-3-hydroxyacyl-CoA + NAD(+) = a 3-oxoacyl-CoA + NADH + H(+) [RHEA:22432]
